Purine metabolism in Aliivibrio finisterrensis
Subsystem of Aliivibrio_finisterrensis_MAG_01__testmultiplegenomes_RAST_fbamodel_SEED_model (TheMEMOLab/SalmonMicrobialGenomeAtlas_SMGA), a genome-scale metabolic model of Aliivibrio finisterrensis. It holds 59 reactions and 46 genes.
The model file names no subsystems; reactions are grouped by the subsystem or pathway that their identifiers have in BiGG, VMH, KEGG or MetaCyc, so a group may be only a fragment of its pathway.

- ATP + AMP + H+ <-> 2 ADP in the cytosol_0. ATP:AMP phosphotransferase (EC 2.7.4.3), encoded by Aliivibrio_finisterrensis_MAG_01__testmultiplegenomes.RAST.CDS.452.
- ATP + Sulfate <-> PPi + APS in the cytosol_0. ATP:sulfate adenylyltransferase (EC 2.7.7.4), encoded by Aliivibrio_finisterrensis_MAG_01__testmultiplegenomes.RAST.CDS.1166 or Aliivibrio_finisterrensis_MAG_01__testmultiplegenomes.RAST.CDS.1167.
- ATP + APS -> ADP + 3-phosphoadenylylsulfate + H+ in the cytosol_0. ATP:adenylylsulfate 3'-phosphotransferase (EC 2.7.1.25), encoded by Aliivibrio_finisterrensis_MAG_01__testmultiplegenomes.RAST.CDS.1169.
- H2O + XTP -> PPi + 2 H+ + XMP in the cytosol_0. XTP pyrophosphohydrolase (EC 3.6.1.-, 3.6.1.19, 3.6.1.66), encoded by Aliivibrio_finisterrensis_MAG_01__testmultiplegenomes.RAST.CDS.995.
- H2O + ATP + L-Glutamine + XMP -> PPi + AMP + L-Glutamate + 3 H+ + GMP in the cytosol_0. Xanthosine-5'-phosphate:L-glutamine amido-ligase (AMP-forming) (EC 6.3.5.2), encoded by Aliivibrio_finisterrensis_MAG_01__testmultiplegenomes.RAST.CDS.972 or Aliivibrio_finisterrensis_MAG_01__testmultiplegenomes.RAST.CDS.972.
- H2O + GMP -> Phosphate + Guanosine in the cytosol_0. Guanosine 5'-monophosphate phosphohydrolase (EC 3.1.3.5), encoded by Aliivibrio_finisterrensis_MAG_01__testmultiplegenomes.RAST.CDS.183 or Aliivibrio_finisterrensis_MAG_01__testmultiplegenomes.RAST.CDS.1033 or (Aliivibrio_finisterrensis_MAG_01__testmultiplegenomes.RAST.CDS.521 or Aliivibrio_finisterrensis_MAG_01__testmultiplegenomes.RAST.CDS.142 or Aliivibrio_finisterrensis_MAG_01__testmultiplegenomes.RAST.CDS.183).
- Phosphate + Guanosine <-> Guanine + Ribose 1-phosphate in the cytosol_0. guanosine phosphate alpha D ribosyltransferase (EC 2.4.2.1, 2.4.2.15), encoded by Aliivibrio_finisterrensis_MAG_01__testmultiplegenomes.RAST.CDS.925.
- PRPP + Guanine -> PPi + H+ + GMP in the cytosol_0. GMP diphosphate 5 phospho alpha D ribosyltransferase (EC 2.4.2.22, 2.4.2.7, 2.4.2.8), encoded by Aliivibrio_finisterrensis_MAG_01__testmultiplegenomes.RAST.CDS.1216.
- ATP + H+ + GMP <-> ADP + GDP in the cytosol_0. ATP GMP phosphotransferase (EC 2.7.4.8), encoded by Aliivibrio_finisterrensis_MAG_01__testmultiplegenomes.RAST.CDS.33.
- Phosphate + Deoxyguanosine <-> Guanine + deoxyribose-1-phosphate in the cytosol_0. Deoxyguanosine:orthophosphate ribosyltransferase (EC 2.4.2.1, 2.4.2.4), encoded by Aliivibrio_finisterrensis_MAG_01__testmultiplegenomes.RAST.CDS.925.
- Phosphate + Deoxyadenosine <-> Adenine + deoxyribose-1-phosphate in the cytosol_0. Deoxyadenosine:orthophosphate ribosyltransferase (EC 2.4.2.1), encoded by Aliivibrio_finisterrensis_MAG_01__testmultiplegenomes.RAST.CDS.925.
- Phosphate + Adenosine <-> Adenine + Ribose 1-phosphate in the cytosol_0. Adenosine phosphate alpha D ribosyltransferase (EC 2.4.2.1), encoded by Aliivibrio_finisterrensis_MAG_01__testmultiplegenomes.RAST.CDS.925.
- Phosphate + Inosine <-> HYXN + Ribose 1-phosphate in the cytosol_0. inosine phosphate alpha D ribosyltransferase (EC 2.4.2.1, 2.4.2.15), encoded by Aliivibrio_finisterrensis_MAG_01__testmultiplegenomes.RAST.CDS.925.
- PRPP + HYXN -> PPi + H+ + IMP in the cytosol_0. IMP diphosphate phospho D ribosyltransferase (EC 2.4.2.8), encoded by Aliivibrio_finisterrensis_MAG_01__testmultiplegenomes.RAST.CDS.1216.
- GTP + L-Aspartate + IMP -> Phosphate + GDP + 2 H+ + Adenylosuccinate in the cytosol_0. IMP:L-aspartate ligase (GDP-forming) (EC 6.3.4.4), encoded by Aliivibrio_finisterrensis_MAG_01__testmultiplegenomes.RAST.CDS.112.
- Adenylosuccinate <-> AMP + Fumarate in the cytosol_0. N6 1 2 dicarboxyethylAMP AMP lyase fumarate forming (EC 4.3.2.2), encoded by Aliivibrio_finisterrensis_MAG_01__testmultiplegenomes.RAST.CDS.1194 or Aliivibrio_finisterrensis_MAG_01__testmultiplegenomes.RAST.CDS.1194.
- SAICAR <-> H+ + Fumarate + AICAR in the cytosol_0. 1 5 Phosphoribosyl 5 amino 4 N succinocarboxamide imidazole AMP lyase (EC 4.3.2.2), encoded by Aliivibrio_finisterrensis_MAG_01__testmultiplegenomes.RAST.CDS.1194.
- 10-Formyltetrahydrofolate + AICAR <-> Tetrahydrofolate + FAICAR in the cytosol_0. 10 Formyltetrahydrofolate 5 phosphoribosyl 5 amino 4 imidazolecarboxamide formyltransferase (EC 2.1.2.3), encoded by Aliivibrio_finisterrensis_MAG_01__testmultiplegenomes.RAST.CDS.766.
- 10-Formyltetrahydrofolate + GAR <-> H+ + Tetrahydrofolate + N-Formyl-GAR in the cytosol_0. 10 Formyltetrahydrofolate 5 phosphoribosylglycinamide formyltransferase (EC 2.1.2.2), encoded by Aliivibrio_finisterrensis_MAG_01__testmultiplegenomes.RAST.CDS.842.
- H2O + ATP + L-Glutamine + N-Formyl-GAR -> ADP + Phosphate + L-Glutamate + H+ + 5'-Phosphoribosylformylglycinamidine in the cytosol_0. 5 Phosphoribosylformylglycinamide L glutamine amido ligase ADP forming (EC 6.3.5.3), encoded by (Aliivibrio_finisterrensis_MAG_01__testmultiplegenomes.RAST.CDS.1011 or Aliivibrio_finisterrensis_MAG_01__testmultiplegenomes.RAST.CDS.1012 or Aliivibrio_finisterrensis_MAG_01__testmultiplegenomes.RAST.CDS.1081) and (Aliivibrio_finisterrensis_MAG_01__testmultiplegenomes.RAST.CDS.1011 or Aliivibrio_finisterrensis_MAG_01__testmultiplegenomes.RAST.CDS.1012 or Aliivibrio_finisterrensis_MAG_01__testmultiplegenomes.RAST.CDS.1081).
- ATP + 5'-Phosphoribosylformylglycinamidine -> ADP + Phosphate + H+ + AIR in the cytosol_0. 2 Formamido N1 5 phosphoribosylacetamidine cyclo ligase ADP forming (EC 6.3.3.1), encoded by Aliivibrio_finisterrensis_MAG_01__testmultiplegenomes.RAST.CDS.843.
- ATP + H2CO3 + AIR -> ADP + Phosphate + H+ + 5-phosphoribosyl-5-carboxyaminoimidazole in the cytosol_0. 5 amino 1 5 phospho D ribosylimidazole carbon dioxide ligase ADP forming (EC 6.3.4.18), encoded by Aliivibrio_finisterrensis_MAG_01__testmultiplegenomes.RAST.CDS.707.
- 5-phosphoribosyl-5-carboxyaminoimidazole <-> 5'-Phosphoribosyl-4-carboxy-5-aminoimidazole in the cytosol_0. 5-carboxyamino-1-(5-phospho-D-ribosyl)imidazole carboxymutase (EC 5.4.99.18), encoded by Aliivibrio_finisterrensis_MAG_01__testmultiplegenomes.RAST.CDS.708.
- H2O + IMP <-> FAICAR in the cytosol_0. IMP 1,2-hydrolase (decyclizing) (EC 2.1.2.3, 3.5.4.10), encoded by Aliivibrio_finisterrensis_MAG_01__testmultiplegenomes.RAST.CDS.766.
- H2O + IMP -> Phosphate + Inosine in the cytosol_0. Inosine 5'-monophosphate phosphohydrolase (EC 3.1.3.5, 3.1.3.99), encoded by Aliivibrio_finisterrensis_MAG_01__testmultiplegenomes.RAST.CDS.183 or Aliivibrio_finisterrensis_MAG_01__testmultiplegenomes.RAST.CDS.1033 or (Aliivibrio_finisterrensis_MAG_01__testmultiplegenomes.RAST.CDS.183 or Aliivibrio_finisterrensis_MAG_01__testmultiplegenomes.RAST.CDS.521 or Aliivibrio_finisterrensis_MAG_01__testmultiplegenomes.RAST.CDS.142).
- H2O + NAD + IMP <-> NADH + H+ + XMP in the cytosol_0. IMP:NAD+ oxidoreductase (EC 1.1.1.205), encoded by Aliivibrio_finisterrensis_MAG_01__testmultiplegenomes.RAST.CDS.971.
- H2O + XMP -> Phosphate + Xanthosine in the cytosol_0. Xanthosine 5'-phosphate phosphohydrolase (EC 3.1.3.5), encoded by Aliivibrio_finisterrensis_MAG_01__testmultiplegenomes.RAST.CDS.183 or Aliivibrio_finisterrensis_MAG_01__testmultiplegenomes.RAST.CDS.1033 or (Aliivibrio_finisterrensis_MAG_01__testmultiplegenomes.RAST.CDS.183 or Aliivibrio_finisterrensis_MAG_01__testmultiplegenomes.RAST.CDS.142 or Aliivibrio_finisterrensis_MAG_01__testmultiplegenomes.RAST.CDS.521).
- Phosphate + Xanthosine <-> XAN + Ribose 1-phosphate in the cytosol_0. Xanthosine:orthophosphate ribosyltransferase (EC 2.4.2.-, 2.4.2.1), encoded by Aliivibrio_finisterrensis_MAG_01__testmultiplegenomes.RAST.CDS.925.
- Phosphate + Deoxyinosine <-> HYXN + deoxyribose-1-phosphate in the cytosol_0. Deoxyinosine:orthophosphate ribosyltransferase (EC 2.4.2.1, 2.4.2.4), encoded by Aliivibrio_finisterrensis_MAG_01__testmultiplegenomes.RAST.CDS.925.
- H2O + ITP -> PPi + 2 H+ + IMP in the cytosol_0. Inosine 5'-triphosphate pyrophosphohydrolase (EC 3.6.1.-, 3.6.1.19, 3.6.1.8), encoded by Aliivibrio_finisterrensis_MAG_01__testmultiplegenomes.RAST.CDS.995.
- Pyruvate + dGTP <-> Phosphoenolpyruvate + H+ + dGDP in the cytosol_0. dGTP pyruvate 2 O phosphotransferase (EC 2.7.1.40), encoded by Aliivibrio_finisterrensis_MAG_01__testmultiplegenomes.RAST.CDS.1363.
- Pyruvate + dATP <-> Phosphoenolpyruvate + H+ + dADP in the cytosol_0. dATP pyruvate 2 O phosphotransferase (EC 2.7.1.40), encoded by Aliivibrio_finisterrensis_MAG_01__testmultiplegenomes.RAST.CDS.1363.
- ATP + H+ + dAMP <-> ADP + dADP in the cytosol_0. ATP dAMP phosphotransferase (EC 2.7.4.11, 2.7.4.3), encoded by Aliivibrio_finisterrensis_MAG_01__testmultiplegenomes.RAST.CDS.452.
- ATP + H+ + dGMP <-> ADP + dGDP in the cytosol_0. ATP:(d)GMP phosphotransferase (EC 2.7.4.12, 2.7.4.8), encoded by Aliivibrio_finisterrensis_MAG_01__testmultiplegenomes.RAST.CDS.33.
- 5-Hydroxy-2-oxo-4-ureido-2,5-dihydro-1H-imidazole-5-carboxylate -> CO2 + (R)-Allantoin in the cytosol_0. rxn04457, encoded by unknown gene.
- H2O + AMP -> Phosphate + Adenosine in the cytosol_0. Adenosine 5'-monophosphate phosphohydrolase (EC 3.1.3.5), encoded by Aliivibrio_finisterrensis_MAG_01__testmultiplegenomes.RAST.CDS.183 or Aliivibrio_finisterrensis_MAG_01__testmultiplegenomes.RAST.CDS.1033.
- H2O + H+ + Adenosine -> NH3 + Inosine in the cytosol_0. Adenosine aminohydrolase (EC 3.5.4.4), encoded by Aliivibrio_finisterrensis_MAG_01__testmultiplegenomes.RAST.CDS.1385.
- H2O + AppppA -> 2 ADP in the cytosol_0. P1 P4 bis5 adenosyl tetraphosphate nucleotidebisphosphohydrolase (EC 3.6.1.41), encoded by Aliivibrio_finisterrensis_MAG_01__testmultiplegenomes.RAST.CDS.1326.
- H2O + ADPribose -> AMP + 2 H+ + ribose-5-phosphate in the cytosol_0. ADPribose ribophosphohydrolase (EC 3.6.1.-, 3.6.1.13, 3.6.1.21), encoded by Aliivibrio_finisterrensis_MAG_01__testmultiplegenomes.RAST.CDS.1269.
- ATP + Glycine + 5-Phosphoribosylamine -> ADP + Phosphate + H+ + GAR in the cytosol_0. 5-Phospho-D-ribosylamine:glycine ligase (ADP-forming) (EC 6.3.4.13), encoded by Aliivibrio_finisterrensis_MAG_01__testmultiplegenomes.RAST.CDS.767.
- Pyruvate + GTP -> GDP + Phosphoenolpyruvate + H+ in the cytosol_0. GTP pyruvate 2 O phosphotransferase (EC 2.7.1.40), encoded by Aliivibrio_finisterrensis_MAG_01__testmultiplegenomes.RAST.CDS.1363.
- ATP + GTP -> AMP + 2 H+ + Guanosine 5'-triphosphate,3'-diphosphate in the cytosol_0. ATP GTP 3 diphosphotransferase (EC 2.7.6.5), encoded by Aliivibrio_finisterrensis_MAG_01__testmultiplegenomes.RAST.CDS.192 or Aliivibrio_finisterrensis_MAG_01__testmultiplegenomes.RAST.CDS.31.
- H2O + Guanosine 5'-triphosphate,3'-diphosphate -> Phosphate + H+ + Guanosine 3',5'-bis(diphosphate) in the cytosol_0. Guanosine 3'-diphosphate 5'-triphosphate 5'-phosphohydrolase (EC 3.6.1.11, 3.6.1.40), encoded by Aliivibrio_finisterrensis_MAG_01__testmultiplegenomes.RAST.CDS.142 or Aliivibrio_finisterrensis_MAG_01__testmultiplegenomes.RAST.CDS.521.
- H2O + Guanosine 3',5'-bis(diphosphate) -> PPi + GDP in the cytosol_0. guanosine 3 5 bisdiphosphate 3 diphosphohydrolase (EC 3.1.7.2), encoded by Aliivibrio_finisterrensis_MAG_01__testmultiplegenomes.RAST.CDS.31.
- ATP -> PPi + H+ + cAMP in the cytosol_0. ATP diphosphate lyase cyclizing 3 5 cyclic AMP forming (EC 4.6.1.1), encoded by Aliivibrio_finisterrensis_MAG_01__testmultiplegenomes.RAST.CDS.154.
- H2O + cAMP <-> AMP + H+ in the cytosol_0. Adenosine 3',5'-phosphate 5'-nucleotidohydrolase (EC 3.1.4.17, 3.1.4.53), encoded by Aliivibrio_finisterrensis_MAG_01__testmultiplegenomes.RAST.CDS.1267.
- H2O + 2 H+ + Urea -> CO2 + 2 NH3 in the cytosol_0. Urea amidohydrolase (EC 3.5.1.5), encoded by (Aliivibrio_finisterrensis_MAG_01__testmultiplegenomes.RAST.CDS.513 and Aliivibrio_finisterrensis_MAG_01__testmultiplegenomes.RAST.CDS.512 and Aliivibrio_finisterrensis_MAG_01__testmultiplegenomes.RAST.CDS.508 and (Aliivibrio_finisterrensis_MAG_01__testmultiplegenomes.RAST.CDS.1333 or Aliivibrio_finisterrensis_MAG_01__testmultiplegenomes.RAST.CDS.514)) or (Aliivibrio_finisterrensis_MAG_01__testmultiplegenomes.RAST.CDS.511 and Aliivibrio_finisterrensis_MAG_01__testmultiplegenomes.RAST.CDS.509 and Aliivibrio_finisterrensis_MAG_01__testmultiplegenomes.RAST.CDS.510).
- H2O + 2',3'-Cyclic AMP -> H+ + 3'-AMP in the cytosol_0. 2',3'-Cyclic AMP 3'-nucleotidohydrolase (EC 3.1.4.16), encoded by Aliivibrio_finisterrensis_MAG_01__testmultiplegenomes.RAST.CDS.1165.
- H2O + 2',3'-Cyclic GMP -> H+ + Gp in the cytosol_0. 2',3'-Cyclic GMP 3'-nucleotidohydrolase (EC 3.1.4.16), encoded by Aliivibrio_finisterrensis_MAG_01__testmultiplegenomes.RAST.CDS.1165.
- H2O + GTP -> Phosphate + GDP + H+ in the cytosol_0. GTP phosphohydrolase (vesicle-releasing) (EC 3.6.1.15, 3.6.1.5, 3.6.5.1), encoded by Aliivibrio_finisterrensis_MAG_01__testmultiplegenomes.RAST.CDS.100.
- H2O + dGTP -> PPi + 2 H+ + dGMP in the cytosol_0. 2 Deoxyguanosine 5 triphosphate diphosphohydrolase (EC 3.6.1.-, 3.6.1.19), encoded by Aliivibrio_finisterrensis_MAG_01__testmultiplegenomes.RAST.CDS.190.
- H2O + dGMP -> Phosphate + Deoxyguanosine in the cytosol_0. 2'-Deoxyguanosine 5'-monophosphate phosphohydrolase (EC 3.1.3.5), encoded by (Aliivibrio_finisterrensis_MAG_01__testmultiplegenomes.RAST.CDS.183 or Aliivibrio_finisterrensis_MAG_01__testmultiplegenomes.RAST.CDS.521 or Aliivibrio_finisterrensis_MAG_01__testmultiplegenomes.RAST.CDS.142) or Aliivibrio_finisterrensis_MAG_01__testmultiplegenomes.RAST.CDS.183 or Aliivibrio_finisterrensis_MAG_01__testmultiplegenomes.RAST.CDS.1033.
- H2O + ITP -> Phosphate + H+ + IDP in the cytosol_0. ITP phosphohydrolase (EC 3.6.1.-, 3.6.1.15, 3.6.1.5), encoded by Aliivibrio_finisterrensis_MAG_01__testmultiplegenomes.RAST.CDS.580.
- H2O + dAMP -> Phosphate + Deoxyadenosine in the cytosol_0. 2'-Deoxyadenosine 5'-monophosphate phosphohydrolase (EC 3.1.3.5), encoded by Aliivibrio_finisterrensis_MAG_01__testmultiplegenomes.RAST.CDS.1033 or Aliivibrio_finisterrensis_MAG_01__testmultiplegenomes.RAST.CDS.183 or (Aliivibrio_finisterrensis_MAG_01__testmultiplegenomes.RAST.CDS.142 or Aliivibrio_finisterrensis_MAG_01__testmultiplegenomes.RAST.CDS.521 or Aliivibrio_finisterrensis_MAG_01__testmultiplegenomes.RAST.CDS.183).
- H2O + H+ + Deoxyadenosine -> NH3 + Deoxyinosine in the cytosol_0. Deoxyadenosine aminohydrolase (EC 3.5.4.4), encoded by Aliivibrio_finisterrensis_MAG_01__testmultiplegenomes.RAST.CDS.1385.
- H2O + GTP -> PPi + 2 H+ + GMP in the cytosol_0. GTP diphosphohydrolase diphosphate forming (EC 3.6.1.19, 3.6.1.8), encoded by Aliivibrio_finisterrensis_MAG_01__testmultiplegenomes.RAST.CDS.190.
- GDP + trdrd -> H2O + dGDP + trdox in the cytosol_0. 2 Deoxyguanosine 5 diphosphate oxidized thioredoxin 2 oxidoreductase (EC 1.17.4.1), encoded by Aliivibrio_finisterrensis_MAG_01__testmultiplegenomes.RAST.CDS.144.
- H2O + ATP -> PPi + AMP + 2 H+ in the cytosol_0. ATP diphosphohydrolase diphosphate forming (EC 3.6.1.8), encoded by Aliivibrio_finisterrensis_MAG_01__testmultiplegenomes.RAST.CDS.190.
- H2O + dITP -> PPi + 2 H+ + dIMP in the cytosol_0. 2'-Deoxyinosine-5'-triphosphate pyrophosphohydrolase (EC 3.6.1.-, 3.6.1.19), encoded by Aliivibrio_finisterrensis_MAG_01__testmultiplegenomes.RAST.CDS.995.

Genes: Aliivibrio_finisterrensis_MAG_01__testmultiplegenomes.RAST.CDS.452, Aliivibrio_finisterrensis_MAG_01__testmultiplegenomes.RAST.CDS.1166, Aliivibrio_finisterrensis_MAG_01__testmultiplegenomes.RAST.CDS.1167, Aliivibrio_finisterrensis_MAG_01__testmultiplegenomes.RAST.CDS.1216, Aliivibrio_finisterrensis_MAG_01__testmultiplegenomes.RAST.CDS.925, Aliivibrio_finisterrensis_MAG_01__testmultiplegenomes.RAST.CDS.1194, Aliivibrio_finisterrensis_MAG_01__testmultiplegenomes.RAST.CDS.995, Aliivibrio_finisterrensis_MAG_01__testmultiplegenomes.RAST.CDS.1267, Aliivibrio_finisterrensis_MAG_01__testmultiplegenomes.RAST.CDS.1169, Aliivibrio_finisterrensis_MAG_01__testmultiplegenomes.RAST.CDS.31, Aliivibrio_finisterrensis_MAG_01__testmultiplegenomes.RAST.CDS.183, Aliivibrio_finisterrensis_MAG_01__testmultiplegenomes.RAST.CDS.1033, Aliivibrio_finisterrensis_MAG_01__testmultiplegenomes.RAST.CDS.521, Aliivibrio_finisterrensis_MAG_01__testmultiplegenomes.RAST.CDS.142, Aliivibrio_finisterrensis_MAG_01__testmultiplegenomes.RAST.CDS.1363, Aliivibrio_finisterrensis_MAG_01__testmultiplegenomes.RAST.CDS.972, Aliivibrio_finisterrensis_MAG_01__testmultiplegenomes.RAST.CDS.112, Aliivibrio_finisterrensis_MAG_01__testmultiplegenomes.RAST.CDS.1326, Aliivibrio_finisterrensis_MAG_01__testmultiplegenomes.RAST.CDS.33, Aliivibrio_finisterrensis_MAG_01__testmultiplegenomes.RAST.CDS.766, Aliivibrio_finisterrensis_MAG_01__testmultiplegenomes.RAST.CDS.708, Aliivibrio_finisterrensis_MAG_01__testmultiplegenomes.RAST.CDS.1269, Aliivibrio_finisterrensis_MAG_01__testmultiplegenomes.RAST.CDS.767, Aliivibrio_finisterrensis_MAG_01__testmultiplegenomes.RAST.CDS.192, Aliivibrio_finisterrensis_MAG_01__testmultiplegenomes.RAST.CDS.154, Aliivibrio_finisterrensis_MAG_01__testmultiplegenomes.RAST.CDS.513, Aliivibrio_finisterrensis_MAG_01__testmultiplegenomes.RAST.CDS.512, Aliivibrio_finisterrensis_MAG_01__testmultiplegenomes.RAST.CDS.508, Aliivibrio_finisterrensis_MAG_01__testmultiplegenomes.RAST.CDS.1333, Aliivibrio_finisterrensis_MAG_01__testmultiplegenomes.RAST.CDS.514, Aliivibrio_finisterrensis_MAG_01__testmultiplegenomes.RAST.CDS.511, Aliivibrio_finisterrensis_MAG_01__testmultiplegenomes.RAST.CDS.509, Aliivibrio_finisterrensis_MAG_01__testmultiplegenomes.RAST.CDS.510, Aliivibrio_finisterrensis_MAG_01__testmultiplegenomes.RAST.CDS.843, Aliivibrio_finisterrensis_MAG_01__testmultiplegenomes.RAST.CDS.1165, Aliivibrio_finisterrensis_MAG_01__testmultiplegenomes.RAST.CDS.971, Aliivibrio_finisterrensis_MAG_01__testmultiplegenomes.RAST.CDS.100, Aliivibrio_finisterrensis_MAG_01__testmultiplegenomes.RAST.CDS.190, Aliivibrio_finisterrensis_MAG_01__testmultiplegenomes.RAST.CDS.1011, Aliivibrio_finisterrensis_MAG_01__testmultiplegenomes.RAST.CDS.1012, Aliivibrio_finisterrensis_MAG_01__testmultiplegenomes.RAST.CDS.1081, Aliivibrio_finisterrensis_MAG_01__testmultiplegenomes.RAST.CDS.580, Aliivibrio_finisterrensis_MAG_01__testmultiplegenomes.RAST.CDS.144, Aliivibrio_finisterrensis_MAG_01__testmultiplegenomes.RAST.CDS.707, Aliivibrio_finisterrensis_MAG_01__testmultiplegenomes.RAST.CDS.842, Aliivibrio_finisterrensis_MAG_01__testmultiplegenomes.RAST.CDS.1385